Vesicle trafficking > Golgi-ER retrograde trafficking > vesicle tethering
Arabidopsis thaliana, MapMan bin assignment (PLAZA 5.0)

Identifier: 22.2.3
Parent bin: Vesicle trafficking > Golgi-ER retrograde trafficking
Child terms with annotated genes: Vesicle trafficking > Golgi-ER retrograde trafficking > vesicle tethering > COG tethering complex (8); Vesicle trafficking > Golgi-ER retrograde trafficking > vesicle tethering > DSL1 tethering complex (5)

Vesicle trafficking > Golgi-ER retrograde trafficking > vesicle tethering > COG tethering complex (8):
EYE, AT1G67930, AT5G11980, AT4G01395, AT4G24840, AT5G16300, AT1G31780, AT1G73430

Vesicle trafficking > Golgi-ER retrograde trafficking > vesicle tethering > DSL1 tethering complex (5):
- AT1G08400 (RINT-1 / TIP-1 family)
- AT2G42700 (vesicle docking protein)
- AT5G24350 (neuroblastoma-amplified sequence protein)
- ATZW10 (centromere/kinetochore protein, putative (ZW10))
- MAG2 (RINT-1 / TIP-1 family)
